XMP biosynthesis via salvage pathway in Persicimonas caeni

Class: Purine metabolism. Proteins placed by automatic annotation (unreviewed entries).

Other members. Genes: FIV42_01605 (A0A4Y6PMN0)
